Murein Recycling in Brevibacillus choshinensis DSM 8552
Subsystem of EMBL GEMs Brevibacillus choshinensis DSM 8552, a genome-scale metabolic model of Brevibacillus choshinensis DSM 8552. It holds 21 reactions and 17 genes.
The model file names no subsystems; reactions are grouped by the subsystem or pathway that their identifiers have in BiGG, VMH, KEGG or MetaCyc, so a group may be only a fragment of its pathway.

1. Murein D,D-endopeptidase (murein5px4p) (periplasm)
   H2O + Two disacharide linked murein units, pentapeptide crosslinked tetrapeptide (A2pm->D-ala) (middle of chain) → Two linked disacharide pentapeptide and tetrapeptide murein units (uncrosslinked, middle of chain)  (periplasm)
   Genes: WP_055744237.1

2. Murein D,D-endopeptidase (murein4px4px4p) (periplasm)
   H2O + Three disacharide linked murein units (tetrapeptide crosslinked tetrapeptide (A2pm->D-ala) & tetrapeptide corsslinked tetrapeptide (A2pm->D-ala)) (middle of chain) → Three disacharide linked murein units (tetrapeptide crosslinked tetrapeptide (A2pm->D-ala), one uncrosslinked tetrapaptide) (middle of chain)  (periplasm)
   Genes: WP_055744237.1

3. Murein lytic transglycosylase (murein4px4p4p) (periplasm)
   Three disacharide linked murein units (tetrapeptide crosslinked tetrapeptide (A2pm->D-ala), one uncrosslinked tetrapaptide) (middle of chain) → N-Acetyl-D-glucosamine(anhydrous)N-Acetylmuramyl-tetrapeptide + Two disacharide linked murein units, tetrapeptide corsslinked tetrapeptide (A2pm->D-ala) (middle of chain)  (periplasm)
   Genes: WP_055742656.1 or WP_055744253.1 or WP_055744468.1

4. N-Acetyl-D-glucosamine(anhydrous)N-Acetylmuramyl-tetrapeptide amidase (periplasm)
   N-Acetyl-D-glucosamine(anhydrous)N-Acetylmuramyl-tetrapeptide + H2O → L-alanine-D-glutamate-meso-2,6-diaminoheptanedioate-D-alanine + N-Acetyl-D-glucosamine(anhydrous)N-Acetylmuramic acid  (periplasm)
   Genes: WP_055747458.1

5. Tetrapeptide (LalaDgluMdapDala) transport via ABC system (periplasm)
   ATP [cytosol] + H2O [cytosol] + L-alanine-D-glutamate-meso-2,6-diaminoheptanedioate-D-alanine [periplasm] → L-alanine-D-glutamate-meso-2,6-diaminoheptanedioate-D-alanine [cytosol] + ADP [cytosol] + H+ [cytosol] + Phosphate [cytosol]
   Genes: WP_055743523.1 and WP_055743803.1 and WP_055745132.1 and WP_055745133.1 and WP_083497125.1

6. Tetrapeptide L,D-carboxypeptidase
   L-alanine-D-glutamate-meso-2,6-diaminoheptanedioate-D-alanine + H2O → L-alanine-D-glutamate-meso-2,6-diaminoheptanedioate + D-Alanine  (cytosol)
   Genes: WP_055742550.1

7. UDP-N-acetylmuramate:L-alanyl-gamma-D-glutamyl-meso-diaminopimelate ligase
   L-alanine-D-glutamate-meso-2,6-diaminoheptanedioate + ATP + UDP-N-acetylmuramate → ADP + H+ + Phosphate + UDP-N-acetylmuramoyl-L-alanyl-D-gamma-glutamyl-meso-2,6-diaminopimelate  (cytosol)

8. GlcNAc-anhMurNAc tetrapeptide transport in via proton symport (periplasm)
   N-Acetyl-D-glucosamine(anhydrous)N-Acetylmuramyl-tetrapeptide [periplasm] + H+ [periplasm] → N-Acetyl-D-glucosamine(anhydrous)N-Acetylmuramyl-tetrapeptide [cytosol] + H+ [cytosol]

9. N-Acetyl-D-glucosamine(anhydrous)N-Acetylmuramyl-tetrapeptide beta -1,4-N-acetylglucosaminidase
   N-Acetyl-D-glucosamine(anhydrous)N-Acetylmuramyl-tetrapeptide + H2O → N-Acetyl-D-glucosamine + 1,6-anhydrous-N-Acetylmuramyl-tetrapeptide  (cytosol)

10. N-acetylglucosamine kinase, EC 2.7.1.59
   N-Acetyl-D-glucosamine + ATP → N-Acetyl-D-glucosamine 6-phosphate + ADP + H+  (cytosol)

11. Anhydrous-N-Acetylmuramyl-tetrapeptide L,D-carboxypeptidase
   1,6-anhydrous-N-Acetylmuramyl-tetrapeptide + H2O → D-Alanine + 1,6-anhydrous-N-Acetylmuramyl-tripeptide  (cytosol)
   Genes: WP_055742550.1

12. Anhydrous-N-Acetylmuramyl-tripeptide amidase
   1,6-anhydrous-N-Acetylmuramyl-tripeptide + H2O → L-alanine-D-glutamate-meso-2,6-diaminoheptanedioate + 1,6-anhydrous-N-Acetylmuramate  (cytosol)
   Genes: WP_055747458.1

13. 1,6-anhydrous-N-Acetylmuramate kinase
   1,6-anhydrous-N-Acetylmuramate + ATP + H2O → N-acetylmuramate 6-phosphate + ADP + H+  (cytosol)
   Genes: WP_055742779.1

14. Murein D,D-endopeptidase (murein4px4p) (periplasm)
   H2O + Two disacharide linked murein units, tetrapeptide corsslinked tetrapeptide (A2pm->D-ala) (middle of chain) → Two linked disacharide tetrapeptide murein units (uncrosslinked, middle of chain)  (periplasm)
   Genes: WP_055744237.1

15. Murein lytic transglycosylase (murein4p4p) (periplasm)
   Two linked disacharide tetrapeptide murein units (uncrosslinked, middle of chain) → 2 N-Acetyl-D-glucosamine(anhydrous)N-Acetylmuramyl-tetrapeptide  (periplasm)
   Genes: WP_055742656.1 or WP_055744253.1 or WP_055744468.1

16. Murein L,D-endopeptidase (murein3px3p) (periplasm)
   H2O + Two disacharide linked murein units, tripeptide crosslinked tripeptide (A2pm->A2pm) (middle of chain) → Two linked disacharide tripeptide murein units (uncrosslinked, middle of chain)  (periplasm)
   Genes: WP_055745264.1 or WP_055745576.1 or WP_055745980.1 or WP_055747025.1 or WP_055747040.1

17. Murein lytic transglycosylase (murein3p3p) (periplasm)
   Two linked disacharide tripeptide murein units (uncrosslinked, middle of chain) → 2 N-Acetyl-D-glucosamine(anhydrous)N-Acetylmuramyl-tripeptide  (periplasm)
   Genes: WP_055742656.1 or WP_055744253.1 or WP_055744468.1

18. N-Acetyl-D-glucosamine(anhydrous)N-Acetylmuramyl-tripeptide amidase (periplasm)
   N-Acetyl-D-glucosamine(anhydrous)N-Acetylmuramyl-tripeptide + H2O → L-alanine-D-glutamate-meso-2,6-diaminoheptanedioate + N-Acetyl-D-glucosamine(anhydrous)N-Acetylmuramic acid  (periplasm)
   Genes: WP_055747458.1

19. Tripeptide (LalaDgluMdap) transport via ABC system (periplasm)
   ATP [cytosol] + H2O [cytosol] + L-alanine-D-glutamate-meso-2,6-diaminoheptanedioate [periplasm] → L-alanine-D-glutamate-meso-2,6-diaminoheptanedioate [cytosol] + ADP [cytosol] + H+ [cytosol] + Phosphate [cytosol]
   Genes: WP_055743523.1 and WP_055743803.1 and WP_055745132.1 and WP_055745133.1 and WP_083497125.1

20. Murein L,D-endopeptidase (murein5px3p) (periplasm)
   H2O + Two disacharide linked murein units, pentapeptide corsslinked tripeptide (A2pm->A2pm) (middle of chain) → Two linked disacharide pentapeptide and tripeptide murein units (uncrosslinked, middle of chain)  (periplasm)
   Genes: WP_055745264.1 or WP_055745576.1 or WP_055745980.1 or WP_055747025.1 or WP_055747040.1

21. Murein lytic transglycosylase (murein4p3p) (periplasm)
   Two linked disacharide tetrapeptide and tripeptide murein units (uncrosslinked, middle of chain) → N-Acetyl-D-glucosamine(anhydrous)N-Acetylmuramyl-tripeptide + N-Acetyl-D-glucosamine(anhydrous)N-Acetylmuramyl-tetrapeptide  (periplasm)
   Genes: WP_055742656.1 or WP_055744253.1 or WP_055744468.1